D-myo-inositol (1,4,5)-trisphosphate biosynthesis

Organism: Ricinus communis
Source: CastorbeanCyc enzyme list, placed on PMN pathways by enzyme name (computationally predicted pathway/genome database)

Reaction steps:
1. a CDP-diacylglycerol + myo-inositol => a 1-phosphatidyl-1D-myo-inositol + CMP + H+ (EC 2.7.8.11; 2.7.8.11-RXN)
   enzyme: phosphatidylinositol synthase, encoded by 29819.T000002
2. a 1-phosphatidyl-1D-myo-inositol + ATP => a 1-phosphatidyl-1D-myo-inositol 4-phosphate + ADP + H+ (EC 2.7.1.67; 1-PHOSPHATIDYLINOSITOL-KINASE-RXN)
   enzyme: phosphatidylinositol 4-kinase, encoded by 30024.T000052, 30045.T000006, 30136.T000043, 30138.T000071, 29742.T000052, 30190.T000086, 29790.T000043, 29790.T000044, 29790.T000045, 29799.T000029, 29828.T000005, 29851.T000076
3. a 1-phosphatidyl-1D-myo-inositol 4-phosphate + ATP => a 1-phosphatidyl-1D-myo-inositol 4,5-bisphosphate + ADP + H+ (EC 2.7.1.68; 2.7.1.68-RXN)
   enzyme: phosphatidylinositol 4 phosphate 5 kinase, encoded by 29908.T000213, 29908.T000252, 30071.T000028, 30078.T000041, 30131.T000337, 29612.T000008, 29709.T000025, 30174.T000088, 29780.T000049, 30225.T000042, 29822.T000185
4. a 1-phosphatidyl-1D-myo-inositol 5-phosphate + ATP => a 1-phosphatidyl-1D-myo-inositol 4,5-bisphosphate + ADP + H+ (EC 2.7.1.149; 2.7.1.149-RXN)
   no enzyme is linked to this step in the database
5. a 1-phosphatidyl-1D-myo-inositol 4,5-bisphosphate + H2O => a 1,2-diacyl-sn-glycerol + D-myo-inositol (1,4,5)-trisphosphate + H+ (EC 3.1.4.11; 3.1.4.11-RXN)
   enzyme: 1-phosphatidylinositol-4,5-bisphosphate phosphodiesterase, encoded by 28833.T000007, 28833.T000008, 30111.T000003, 29681.T000059, 29681.T000060, 29681.T000061
   follows step 3

Genes (30): 29819.T000002, 30024.T000052, 30045.T000006, 30136.T000043, 30138.T000071, 29742.T000052, 30190.T000086, 29790.T000043, 29790.T000044, 29790.T000045, 29799.T000029, 29828.T000005, 29851.T000076, 29908.T000213, 29908.T000252, 30071.T000028, 30078.T000041, 30131.T000337, 29612.T000008, 29709.T000025, 30174.T000088, 29780.T000049, 30225.T000042, 29822.T000185, 28833.T000007, 28833.T000008, 30111.T000003, 29681.T000059, 29681.T000060, 29681.T000061

Identifier: PWY-6351
Synonyms: IP3 biosynthesis
Pathway class: Cyclitol Biosynthesis
Linked pathways: D-myo-inositol (1,4,5)-trisphosphate -> D-myo-inositol (1,3,4)-trisphosphate biosynthesis; myo-inositol -> myo-inositol biosynthesis
Evidence in the reference record: computational

Summary (from the reference record of this pathway):
General Background myo-Inositol-containing phospholipids play an important role in the control of cellular functions within eukaryotic cells, being part of the intracellular signal transductions pathways from various regulators, including hormones, neurotransmitters, growth factors, and serum [PMID 164246]. When these regulators interact with their receptors in cell membranes, they induce the hydrolysis of certain phosphoinositides to produce second messenger molecules. A particularly important reaction is the cleavage of 1-phosphatidyl-1D-myo-inositol 4,5-bisphosphate, which produces two important secondary messaengers. One of the cleavage products, D-myo-inositol (1,4,5)-trisphosphate, mobilizes Ca2+ ions from intracellular vesicular stores [PMID 6605482, 6146314] while the other product, 1,2-diacyl-sn-glycerol, activates protein kinase C [PMID 438153, 6232463], resulting in a variety of biochemical and pharmacological responses. The second messengers derived from inositol phospholipids are crucial for initiation of cellular activation, proliferation, differentiation and apoptosis. Variability in the sensitivity of individual receptors to D-myo-inositol (1,4,5)-trisphosphate is a key factor that determines whether transient fluxes of Ca2+ release are destined to remain a localized phenomenon, or instead are recruited to produce calcium waves that sweep across the cell. About This Pathway Phosphatidylinositol is synthesized from CDP-diacylglycerol and myo-inositol by phosphatidylinositol synthase. This compound can be phosphorylated by several kinases. In this pathway, it is converted by phosphatidylinositol 4-kinase enzymes to phosphatidylinositol 4-phosphate, which is phosphorylated again by phosphatidylinositol-4-phosphate 5-kinases to form phosphatidylinositol 4,5-bisphosphate. Even though it has been shown that phosphatidylinositol 4,5-bisphosphate is also synthesized from phosphatidylinositol 5-phosphate [PMID 9367159], it is generally accepted that the majority of the phosphatidylinositol 4,5-bisphosphate in mammalian cells comes from phosphatidylinositol 4-phosphate phosphorylation [PMID 12897244]. The last step in this pathway, which is the most important, is catalyzed by phospholipase C enzymes. These enzymes, acting in response to receptor activation, cleave phosphatidylinositol-4,5-bisphosphate to 1,2-diacylglycerol (DAG) and D-myo-inositol (1,4,5)-trisphosphate (IP3). This signal transduction pathway is common to all eukaryotes, and these enzymes are found from yeast to mammals [PMID 4301226]. However, while yeast only have one or two isoform for each enzyme, mammals have very many isoforms (not all of which are presented here) that are expressed in different tissues and under different circumstances. The presence of so many isoforms enables the transducton of multiple signals without interference in complex networks of signaling cascades that are not yet well understood [PMID 18341203]. For example, humans have at least four isoforms of phosphatidylinositol 4-kinase, four isoforms of phosphatidylinositol-4-phosphate 5-kinase, and eleven isoforms of phospholipase C enzymes that belong to at least six distinct classes [PMID 11395409, 12117804, 17895620].
